N(7)-methylguanine-tRNA biosynthesis in Pectinatus brassicae

Class: tRNA modification. Proteins placed by automatic annotation (unreviewed entries).

Member: tRNA (guanine(46)-N(7))-methyltransferase (EC 2.1.1.33). Genes: trmB (HNR32_001596, A0A840UL34)
  guanosine(46) in tRNA + S-adenosyl-L-methionine = N(7)-methylguanosine(46) in tRNA + S-adenosyl-L-homocysteine [RHEA:42708]
